DNA replication in Lysobacter antibioticus

Class: Genetic information processing. Proteins placed by automatic annotation (unreviewed entries).

Member: ribonucleoside-diphosphate reductase (EC 1.17.4.1). Genes: LA76x_4116 (A0A0S2FFB3), LA76x_4117 (A0A0S2FFD9)
  a 2'-deoxyribonucleoside 5'-diphosphate + [thioredoxin]-disulfide + H2O = a ribonucleoside 5'-diphosphate + [thioredoxin]-dithiol [RHEA:23252]
